A KEGG organism pathway
Organism: Baekduia alba (Prokaryotes > Bacteria > Actinomycetota > Baekduia)
The steps and any description are KEGG's general ones. This genome's genes are matched to them by orthology.

[Reaction sequence 1]
(1) Chorismate <=> Isochorismate (R01717, EC 5.4.4.2). Catalysed by salicylate biosynthesis isochorismate synthase: DSM104299_02587; isochorismate synthase: dhbC (DSM104299_03974).
(2) Isochorismate => 2-Succinyl-5-enolpyruvyl-6-hydroxy-3-cyclohexene-1-carboxylate. Isochorismate + 2-Oxoglutarate <=> 2-Succinyl-5-enolpyruvyl-6-hydroxy-3-cyclohexene-1-carboxylate + CO2 (R08165, EC 2.2.1.9). Catalysed by 2-succinyl-5-enolpyruvyl-6-hydroxy-3-cyclohexene-1-carboxylate synthase: menD (DSM104299_02590).
(3) 2-Succinyl-5-enolpyruvyl-6-hydroxy-3-cyclohexene-1-carboxylate => (1R,6R)-6-Hydroxy-2-succinylcyclohexa-2,4-diene-1-carboxylate. 2-Succinyl-5-enolpyruvyl-6-hydroxy-3-cyclohexene-1-carboxylate <=> (1R,6R)-6-Hydroxy-2-succinylcyclohexa-2,4-diene-1-carboxylate + Pyruvate (R08166, EC 4.2.99.20). Catalysed by 2-succinyl-6-hydroxy-2,4-cyclohexadiene-1-carboxylate synthase: menH_1 (DSM104299_02591).
(4) (1R,6R)-6-Hydroxy-2-succinylcyclohexa-2,4-diene-1-carboxylate => 2-Succinylbenzoate. 2-Succinylbenzoate + H2O <=> (1R,6R)-6-Hydroxy-2-succinylcyclohexa-2,4-diene-1-carboxylate (R04031, EC 4.2.1.113). Catalysed by o-succinylbenzoate synthase: menC_2 (DSM104299_03887).
(5) 2-Succinylbenzoate => 2-Succinylbenzoyl-CoA. ATP + 2-Succinylbenzoate + CoA <=> AMP + Diphosphate + 2-Succinylbenzoyl-CoA (R04030, EC 6.2.1.26). Catalysed by o-succinylbenzoate---CoA ligase: menE_2 (DSM104299_02597).
(6) 2-Succinylbenzoyl-CoA <=> 1,4-Dihydroxy-2-naphthoyl-CoA. 2-Succinylbenzoyl-CoA <=> 1,4-Dihydroxy-2-naphthoyl-CoA + H2O (R07263, EC 4.1.3.36). Catalysed by naphthoate synthase: menB_2 (DSM104299_02596).
(7) 1,4-Dihydroxy-2-naphthoyl-CoA => 1,4-Dihydroxy-2-naphthoate. 1,4-Dihydroxy-2-naphthoyl-CoA + H2O <=> 1,4-Dihydroxy-2-naphthoate + CoA (R07262, EC 3.1.2.28). Catalysed by 1,4-dihydroxy-2-naphthoyl-CoA hydrolase: fcbC (DSM104299_02702).
(8) 1,4-Dihydroxy-2-naphthoate + all-trans-Polyprenyl diphosphate => Demethylmenaquinol. all-trans-Polyprenyl diphosphate + 1,4-Dihydroxy-2-naphthoate <=> Demethylmenaquinol + Diphosphate + CO2 (R10757, EC 2.5.1.74). Catalysed by 1,4-dihydroxy-2-naphthoate polyprenyltransferase: menA (DSM104299_02595).
(9) Demethylmenaquinol => Menaquinol. Demethylmenaquinol + S-Adenosyl-L-methionine <=> Menaquinol + S-Adenosyl-L-homocysteine (R09736, EC 2.1.1.163). Catalysed by demethylmenaquinone methyltransferase / 2-methoxy-6-polyprenyl-1,4-benzoquinol methylase: menG_1 (DSM104299_01821), menG_2 (DSM104299_05832).

[Further reactions]
- 2-Methoxy-6-all-trans-polyprenyl-1,4-benzoquinol => 5-Methoxy-2-methyl-3-(all-trans-polyprenyl)benzene-1,4-diol. S-Adenosyl-L-methionine + 2-Methoxy-6-all-trans-polyprenyl-1,4-benzoquinol <=> S-Adenosyl-L-homocysteine + 5-Methoxy-2-methyl-3-(all-trans-polyprenyl)benzene-1,4-diol (R09737, EC 2.1.1.201). Catalysed by demethylmenaquinone methyltransferase / 2-methoxy-6-polyprenyl-1,4-benzoquinol methylase: menG_1, menG_2.
- 4-Hydroxy-3-polyprenylbenzoate => 2-Polyprenylphenol. 2-Polyprenylphenol + CO2 <=> 4-Hydroxy-3-polyprenylbenzoate (R04985, EC 4.1.1.98). Catalysed by flavin prenyltransferase: ubiX (DSM104299_02054).
- Phylloquinone => Phylloquinol. Phylloquinone + NADH + H+ <=> Phylloquinol + NAD+ (R03816, EC 1.6.5.2). Catalysed by NAD(P)H dehydrogenase (quinone): fldP (DSM104299_00234); NAD(P)H dehydrogenase (quinone): qorB (DSM104299_04360).
- Menaquinone => Menaquinol. Menaquinone + H+ + NADH <=> Menaquinol + NAD+ (R02964, EC 1.6.5.2). Catalysed by NAD(P)H dehydrogenase (quinone): fldP; NAD(P)H dehydrogenase (quinone): qorB.
- 3-(4-Hydroxyphenyl)pyruvate => Homogentisate. 3-(4-Hydroxyphenyl)pyruvate + Oxygen <=> Homogentisate + CO2 (R02521, EC 1.13.11.27). Catalysed by 4-hydroxyphenylpyruvate dioxygenase: hpd (DSM104299_01745).
- 2-Polyprenyl-6-methoxy-1,4-benzoquinone + S-Adenosyl-L-methionine <=> 2-Polyprenyl-3-methyl-6-methoxy-1,4-benzoquinone + S-Adenosyl-L-homocysteine (R08774). Catalysed by demethylmenaquinone methyltransferase / 2-methoxy-6-polyprenyl-1,4-benzoquinol methylase: menG_1, menG_2.

Name of this pathway: Ubiquinone and other terpenoid-quinone biosynthesis - Baekduia alba
KEGG pathway bala00130
Class: Metabolism > Metabolism of cofactors and vitamins
